Methylglyoxal degradation in Sphingomonas crocodyli

Class: Secondary metabolite metabolism. Proteins placed by automatic annotation (unreviewed entries).

Sub-pathway: (R)-lactate from methylglyoxal
Step 2 of 2: hydroxyacylglutathione hydrolase (EC 3.1.2.6). Genes: gloB (EOD43_07755, A0A437M7P9)
  an S-(2-hydroxyacyl)glutathione + H2O = a 2-hydroxy carboxylate + glutathione + H(+) [RHEA:21864]
